Biotin biosynthesis in Trichlorobacter thiogenes

Class: Cofactor biosynthesis. Proteins placed by automatic annotation (unreviewed entries).

Sub-pathway: 7,8-diaminononanoate from 8-amino-7-oxononanoate (SAM route)
Step 1 of 1: adenosylmethionine--8-amino-7-oxononanoate transaminase (EC 2.6.1.62). Genes: bioA (SAMN02745119_03219, A0A1T4S3D9)
  (8S)-8-amino-7-oxononanoate + S-adenosyl-L-methionine = S-adenosyl-4-methylsulfanyl-2-oxobutanoate + (7R,8S)-7,8-diammoniononanoate [RHEA:16861]

Sub-pathway: biotin from 7,8-diaminononanoate
Step 1 of 2: dethiobiotin synthase (EC 6.3.3.3). Genes: bioD (SAMN02745119_01683, A0A1T4NLM0)
  (7R,8S)-7,8-diammoniononanoate + CO2 + ATP = (4R,5S)-dethiobiotin + ADP + phosphate + 3 H(+) [RHEA:15805]
  (7R,8S)-8-amino-7-(carboxyamino)nonanoate + ATP = (4R,5S)-dethiobiotin + ADP + phosphate + H(+) [RHEA:63684]
Step 2 of 2: biotin synthase (EC 2.8.1.6). Genes: bioB (SAMN02745119_01682, A0A1T4NLA6)
  (4R,5S)-dethiobiotin + (sulfur carrier)-SH + 2 reduced [2Fe-2S]-[ferredoxin] + 2 S-adenosyl-L-methionine = (sulfur carrier)-H + biotin + 2 5'-deoxyadenosine + 2 L-methionine + 2 oxidized [2Fe-2S]-[ferredoxin] [RHEA:22060]

Not placed at a step:
Member: malonyl-[acyl-carrier protein] O-methyltransferase (EC 2.1.1.197). Genes: bioC (SAMN02745119_02762, A0A1T4R9F9)
  malonyl-[ACP] + S-adenosyl-L-methionine = malonyl-[ACP] methyl ester + S-adenosyl-L-homocysteine [RHEA:17105]
Member: 8-amino-7-oxononanoate synthase (EC 2.3.1.47). Genes: SAMN02745119_02764 (A0A1T4R9W9)
  6-carboxyhexanoyl-[ACP] + L-alanine + H(+) = (8S)-8-amino-7-oxononanoate + holo-[ACP] + CO2 [RHEA:42288]
